# One carbon pool by folate - Psychrobacter cryohalolentis
KEGG pathway pcr00670
Organism: Psychrobacter cryohalolentis (Prokaryotes > Bacteria > other Gammaproteobacteria > Psychrobacter)
Genes are placed on KEGG's reference pathway by orthology. The organism may not use every step.
Class: Metabolism > Metabolism of cofactors and vitamins

## C1-unit interconversion, prokaryotes (module M00140, partly present)
Step 1: Tetrahydrofolate <=> 5,10-Methylenetetrahydrofolate. 5,10-Methylenetetrahydrofolate + Glycine + H2O <=> Tetrahydrofolate + L-Serine (R00945, EC 2.1.2.1). Catalysed by glycine hydroxymethyltransferase: Pcryo_0318.
Step 2: 5,10-Methylenetetrahydrofolate <=> 5,10-Methenyltetrahydrofolate. 5,10-Methylenetetrahydrofolate + NADP+ <=> 5,10-Methenyltetrahydrofolate + NADPH (R01220, EC 1.5.1.5). Catalysed by methylenetetrahydrofolate dehydrogenase (NADP+) / methenyltetrahydrofolate cyclohydrolase: Pcryo_0640.
Step 3: 5,10-Methenyltetrahydrofolate <=> 10-Formyltetrahydrofolate. 5,10-Methenyltetrahydrofolate + H2O <=> 10-Formyltetrahydrofolate + H+ (R01655, EC 3.5.4.9). Catalysed by methylenetetrahydrofolate dehydrogenase (NADP+) / methenyltetrahydrofolate cyclohydrolase: Pcryo_0640.
Step 4: 10-Formyltetrahydrofolate <=> Tetrahydrofolate. Reaction R00943. No gene is listed for this step.

## Further reactions
5-Methyltetrahydrofolate <=> Tetrahydrofolate. 5-Methyltetrahydrofolate + L-Homocysteine <=> Tetrahydrofolate + L-Methionine (R00946, EC 2.1.1.13). Catalysed by 5-methyltetrahydrofolate--homocysteine methyltransferase: Pcryo_0449.
Tetrahydrofolate <=> 5,10-Methylenetetrahydrofolate. [Protein]-S8-aminomethyldihydrolipoyllysine + Tetrahydrofolate <=> Dihydrolipoylprotein + 5,10-Methylenetetrahydrofolate + Ammonia (R04125, EC 2.1.2.10). Catalysed by glycine cleavage system T protein (aminomethyltransferase): Pcryo_0806.
5,10-Methylenetetrahydrofolate <=> Dihydrofolate. dUMP + 5,10-Methylenetetrahydrofolate <=> Dihydrofolate + dTMP (R02101, EC 2.1.1.45). Catalysed by thymidylate synthase: Pcryo_2314.
Dihydrofolate <=> Tetrahydrofolate. Tetrahydrofolate + NAD+ <=> Dihydrofolate + NADH + H+ (R00936, EC 1.5.1.3). Catalysed by dihydrofolate reductase: Pcryo_2315.
Dihydrofolate <=> Tetrahydrofolate. Tetrahydrofolate + NADP+ <=> Dihydrofolate + NADPH + H+ (R00939, EC 1.5.1.3). Catalysed by dihydrofolate reductase: Pcryo_2315.
5,10-Methylenetetrahydrofolate => 5-Methyltetrahydrofolate. 5-Methyltetrahydrofolate + NAD+ <=> 5,10-Methylenetetrahydrofolate + NADH + H+ (R07168, EC 1.5.1.54). Catalysed by methylenetetrahydrofolate reductase (NADH): Pcryo_1449.
5,10-Methenyltetrahydrofolate => Folinic acid. Folinic acid <=> 5,10-Methenyltetrahydrofolate + H2O (R02300, EC 2.1.2.10). Catalysed by glycine cleavage system T protein (aminomethyltransferase): Pcryo_0806.
Folinic acid => 5,10-Methenyltetrahydrofolate. ATP + Folinic acid + H+ <=> ADP + Orthophosphate + 5,10-Methenyltetrahydrofolate (R02301, EC 6.3.3.2). Catalysed by 5-formyltetrahydrofolate cyclo-ligase: Pcryo_1895.
5,10-Methenyltetrahydrofolate => Tetrahydrofolate. 5'-Phosphoribosylglycinamide + 5,10-Methenyltetrahydrofolate + H2O <=> 5'-Phosphoribosyl-N-formylglycinamide + Tetrahydrofolate (R04326, EC 2.1.2.2). Catalysed by phosphoribosylglycinamide formyltransferase 1: Pcryo_1857.
10-Formyltetrahydrofolate => Tetrahydrofolate. 10-Formyltetrahydrofolate + H2O <=> Formate + Tetrahydrofolate (R00944, EC 3.5.1.10). Catalysed by formyltetrahydrofolate deformylase: Pcryo_1987.
10-Formyltetrahydrofolate => Tetrahydrofolate. L-Methionyl-tRNA + 10-Formyltetrahydrofolate <=> Tetrahydrofolate + N-Formylmethionyl-tRNA (R03940, EC 2.1.2.9). Catalysed by methionyl-tRNA formyltransferase: Pcryo_2467.
10-Formyltetrahydrofolate <=> Tetrahydrofolate. 10-Formyltetrahydrofolate + 5'-Phosphoribosylglycinamide <=> Tetrahydrofolate + 5'-Phosphoribosyl-N-formylglycinamide (R04325, EC 2.1.2.2). Catalysed by phosphoribosylglycinamide formyltransferase 1: Pcryo_1857.
10-Formyltetrahydrofolate <=> Tetrahydrofolate. 10-Formyltetrahydrofolate + 1-(5'-Phosphoribosyl)-5-amino-4-imidazolecarboxamide <=> Tetrahydrofolate + 1-(5'-Phosphoribosyl)-5-formamido-4-imidazolecarboxamide (R04560, EC 2.1.2.3). Catalysed by phosphoribosylaminoimidazolecarboxamide formyltransferase / IMP cyclohydrolase: Pcryo_1651.
Folate => Tetrahydrofolate. Tetrahydrofolate + 2 NAD+ <=> Folate + 2 NADH + 2 H+ (R00937, EC 1.5.1.3). Catalysed by dihydrofolate reductase: Pcryo_2315.
Folate => Tetrahydrofolate. Tetrahydrofolate + 2 NADP+ <=> Folate + 2 NADPH + 2 H+ (R00940, EC 1.5.1.3). Catalysed by dihydrofolate reductase: Pcryo_2315.
Folate <=> Dihydrofolate. Dihydrofolate + NAD+ <=> Folate + NADH + H+ (R02235, EC 1.5.1.3). Catalysed by dihydrofolate reductase: Pcryo_2315.
Folate <=> Dihydrofolate. Dihydrofolate + NADP+ <=> Folate + NADPH + H+ (R02236, EC 1.5.1.3). Catalysed by dihydrofolate reductase: Pcryo_2315.

## Modules complete in this genome
Betaine biosynthesis, choline => betaine (M00555)
Glycine cleavage system (M00621)
